# Cytoskeleton organisation > nuclear dynamics > nuclear shape determination > regulatory factor (NEAP)

Organism: Acer truncatum
Source: MapMan bin assignment (PLAZA 5.0)

Genes assigned to this bin (1):
- Atru.chr12.1551

Identifier: 20.4.3.3
Parent bin: Cytoskeleton organisation > nuclear dynamics > nuclear shape determination
